Tetrahydrofolate interconversion in Fusarium sporotrichioides

Class: One-carbon metabolism. Proteins placed by automatic annotation (unreviewed entries).

Member: glycine hydroxymethyltransferase (EC 2.1.2.1). Genes: FSPOR_11346 (A0A395RH05), FSPOR_10971 (A0A395RJ80), FSPOR_10073 (A0A395RNF8)
  (6R)-5,10-methylene-5,6,7,8-tetrahydrofolate + glycine + H2O = (6S)-5,6,7,8-tetrahydrofolate + L-serine [RHEA:15481]
Member: formate--tetrahydrofolate ligase (EC 6.3.4.3). Genes: FSPOR_7165 (A0A395RZV5)
  (6S)-5,6,7,8-tetrahydrofolate + formate + ATP = (6R)-10-formyltetrahydrofolate + ADP + phosphate [RHEA:20221]
Other members. Genes: FSPOR_9448 (A0A395RQU0), FSPOR_864 (A0A395ST61)
